Menaquinone biosynthesis in Hyunsoonleella pacifica

Class: Quinol/quinone metabolism. Proteins placed by automatic annotation (unreviewed entries).

Sub-pathway: menaquinol from 1,4-dihydroxy-2-naphthoate
Step 1 of 2: 1,4-dihydroxy-2-naphthoate polyprenyltransferase (EC 2.5.1.74). Genes: menA (EYD46_05795, A0A4Q9FR36)
  an all-trans-polyprenyl diphosphate + 1,4-dihydroxy-2-naphthoate + H(+) = a 2-demethylmenaquinol + CO2 + diphosphate [RHEA:26478]
Step 2 of 2: demethylmenaquinone methyltransferase (EC 2.1.1.163). Genes: ubiE (EYD46_10425, A0A4Q9FMU7)
  a 2-demethylmenaquinol + S-adenosyl-L-methionine = a menaquinol + S-adenosyl-L-homocysteine + H(+) [RHEA:42640]

Not placed at a step:
Member: 2-succinyl-5-enolpyruvyl-6-hydroxy-3-cyclohexene-1-carboxylic-acid synthase (EC 2.2.1.9). Genes: menD (EYD46_01825, A0A4Q9FSA3)
  isochorismate + 2-oxoglutarate + H(+) = 5-enolpyruvoyl-6-hydroxy-2-succinyl-cyclohex-3-ene-1-carboxylate + CO2 [RHEA:25593]
Member: 1,4-dihydroxy-2-naphthoyl-CoA synthase (EC 4.1.3.36). Genes: menB (EYD46_05800, A0A4Q9FQN3)
  2-succinylbenzoyl-CoA + H(+) = 1,4-dihydroxy-2-naphthoyl-CoA + H2O [RHEA:26562]
